Organism: Paraburkholderia rhizosphaerae. Proteins placed by automatic annotation (unreviewed entries).

Sub-pathway: AMP from IMP
Step 1 of 2: adenylosuccinate synthase (EC 6.3.4.4). Genes: purA (BX592_11543, A0A4R8LLN1)
  IMP + L-aspartate + GTP = N(6)-(1,2-dicarboxyethyl)-AMP + GDP + phosphate + 2 H(+) [RHEA:15753]
Step 2 of 2: adenylosuccinate lyase (EC 4.3.2.2). Genes: BX592_109112 (A0A4R8LS81)
  (2S)-2-[5-amino-1-(5-phospho-beta-D-ribosyl)imidazole-4-carboxamido]succinate = 5-amino-1-(5-phospho-beta-D-ribosyl)imidazole-4-carboxamide + fumarate [RHEA:23920]
  N(6)-(1,2-dicarboxyethyl)-AMP = fumarate + AMP [RHEA:16853]

Pathway: AMP biosynthesis via de novo pathway (purine metabolism) in Paraburkholderia rhizosphaerae.
